Organism: Manihot esculenta
Source: MapMan bin assignment (MapMan store resource 540)

Genes assigned to this bin (1):
- LOC110628124 (protein arginine N-methyltransferase 1.5)

MapMan bin: RNA processing > pre-RNA splicing > spliceosome-associated non-snRNP MOS4-associated complex (MAC) > recruitment to spliceosome > arginine methyltransferase (PRMT5/CAU1)
Identifier: 16.1.3.3.1
Parent bin: RNA processing > pre-RNA splicing > spliceosome-associated non-snRNP MOS4-associated complex (MAC) > recruitment to spliceosome
